A KEGG organism pathway
Organism: Brevundimonas bullata (Prokaryotes > Bacteria > Alphaproteobacteria > Brevundimonas)
The steps and any description are KEGG's general ones. This genome's genes are matched to them by orthology.

[Reaction sequence 1]
1) L-Glutamate => gamma-L-Glutamyl-L-cysteine. ATP + L-Glutamate + L-Cysteine <=> ADP + Orthophosphate + gamma-L-Glutamyl-L-cysteine (R00894, EC 6.3.2.2). Catalysed by glutamate---cysteine ligase: U0030_01125.
2) gamma-L-Glutamyl-L-cysteine => Glutathione. ATP + gamma-L-Glutamyl-L-cysteine + Glycine <=> ADP + Orthophosphate + Glutathione (R00497, EC 6.3.2.3). Catalysed by glutathione synthase: gshB (U0030_15455).

[Further reactions]
- NADPH + Glutathione disulfide => NADP+ + Glutathione. 2 Glutathione + NADP+ <=> Glutathione disulfide + NADPH + H+ (R00115, EC 1.8.1.7). Catalysed by glutathione reductase (NADPH): gor (U0030_06140).
- Glutathione => Glutathione disulfide. Hydrogen peroxide + 2 Glutathione <=> Glutathione disulfide + 2 H2O (R00274, EC 1.11.1.9). Catalysed by glutathione peroxidase: U0030_08395.
- Glutathione => Cys-Gly + L-Glutamate. Glutathione + H2O <=> Cys-Gly + L-Glutamate (R00494, EC 3.4.19.13). Catalysed by gamma-glutamyltranspeptidase / glutathione hydrolase: ggt (U0030_03905), U0030_14870.
- Cys-Gly => Glycine + L-Cysteine. Cys-Gly + H2O <=> L-Cysteine + Glycine (R00899, EC 3.4.11.1). Catalysed by leucyl aminopeptidase: U0030_08655, U0030_13930, U0030_15245.
- Glutathione + L-Amino acid => (5-L-Glutamyl)-L-amino acid + Cys-Gly. Glutathione + L-Amino acid <=> Cys-Gly + (5-L-Glutamyl)-L-amino acid (R01262, EC 2.3.2.2). Catalysed by gamma-glutamyltranspeptidase / glutathione hydrolase: ggt, U0030_14870.
- RX + Glutathione => R-S-Glutathione. RX + Glutathione <=> Halide + R-S-Glutathione (R03522, EC 2.5.1.18). Catalysed by glutathione S-transferase: U0030_00350, U0030_01345, U0030_06740, U0030_11240, U0030_11565, U0030_13120.
- R-S-Glutathione => R-S-Cysteinylglycine + L-Glutamate. R-S-Glutathione + H2O <=> R-S-Cysteinylglycine + L-Glutamate (R03916, EC 2.3.2.2). Catalysed by gamma-glutamyltranspeptidase / glutathione hydrolase: ggt, U0030_14870.
- R-S-Cysteinylglycine => S-Substituted L-cysteine + Glycine. R-S-Cysteinylglycine + H2O <=> S-Substituted L-cysteine + Glycine (R04951, EC 3.4.11.1). Catalysed by leucyl aminopeptidase: U0030_08655, U0030_13930, U0030_15245.
- Glutathione => Glutathione disulfide. 2 Glutathione + ROOH <=> Glutathione disulfide + H2O + ROH (R12578, EC 1.11.1.27). Catalysed by glutaredoxin/glutathione-dependent peroxiredoxin: U0030_00890.
- NADP+ => NADPH. Isocitrate + NADP+ <=> 2-Oxoglutarate + CO2 + NADPH + H+ (R00267, EC 1.1.1.42). Catalysed by isocitrate dehydrogenase: U0030_01530.
- NADP+ => NADPH. beta-D-Glucose 6-phosphate + NADP+ <=> D-Glucono-1,5-lactone 6-phosphate + NADPH + H+ (R02736, EC 1.1.1.363, 1.1.1.49). Catalysed by glucose-6-phosphate 1-dehydrogenase: zwf (U0030_12815).
- L-Ornithine => Putrescine. L-Ornithine <=> Putrescine + CO2 (R00670, EC 4.1.1.17). Catalysed by ornithine decarboxylase: U0030_00425.

Name of this pathway: Glutathione metabolism - Brevundimonas bullata
KEGG pathway bbul00480
Class: Metabolism > Metabolism of other amino acids

[Modules complete in this genome]
- Glutathione biosynthesis, glutamate => glutathione (M00118)
